Tyrosine metabolism in Drosophila mojavensis
Subsystem of Path2Models BMID000000141575, a genome-scale metabolic model of Drosophila mojavensis. It holds 22 reactions and 16 genes.
The model assigns no subsystems; reactions are grouped by the KEGG pathway of their KEGG reaction, so a group may be only a fragment of its pathway. Arrows are two-way because the pipeline did not curate directions.

- 2-oxoglutarate + L-tyrosine zwitterion <-> 3-(4-hydroxyphenyl)pyruvate + L-glutamate in the intracellular. L-tyrosine:2-oxoglutarate aminotransferase (EC 2.6.1.1, 2.6.1.5, 2.6.1.57, 2.6.1.9), encoded by Tat or Got2 or Got1.
- CO(2) + homogentisate <-> 3-(4-hydroxyphenyl)pyruvate + dioxygen in the intracellular. 4-Hydroxyphenylpyruvate:oxygen oxidoreductase (hydroxylating,decarboxylating) (EC 1.13.11.27), encoded by LOC6582565.
- H(+) + H2O + dioxygen + L-tyrosine zwitterion <-> H(+) + NH4(+) + 3-(4-hydroxyphenyl)pyruvate + hydrogen peroxide in the intracellular. L-Tyrosine:oxygen oxidoreductase (deaminating) (EC 1.4.3.2), encoded by Got2 or Tat or Got1.
- pyruvate + L-tyrosine zwitterion <-> 3-(4-hydroxyphenyl)pyruvate + L-alanine zwitterion in the intracellular. L-tyrosine:pyruvate aminotransferase (EC 2.6.1.58), encoded by Got2 or Tat or Got1.
- H2O + dioxygen + L-Normetanephrine <-> NH4(+) + 3-methoxy-4-hydroxyphenylglycolaldehyde + hydrogen peroxide in the intracellular. L-Normetanephrine:oxygen oxidoreductase (deaminating) (copper-containing) (EC 1.4.3.4), encoded by shps.
- H(+) + H2O + dioxygen + Metanephrine <-> H(+) + 3-methoxy-4-hydroxyphenylglycolaldehyde + hydrogen peroxide + methylammonium in the intracellular. L-Metanephrine:oxygen oxidoreductase (deaminating) (flavin-containing) (EC 1.4.3.4), encoded by shps.
- H2O + R-adrenaline + dioxygen <-> 3,4-dihydroxymandelaldehyde + hydrogen peroxide + methylammonium in the intracellular. 4-[(1R)-1-Hydroxy-2-(methylamino)ethyl]-1,2-benzenediol:oxygen oxidoreductase(deaminating)(flavin-containing) (EC 1.4.3.4), encoded by shps.
- H(+) + H2O + dioxygen + noradrenaline <-> H(+) + NH4(+) + 3,4-dihydroxymandelaldehyde + hydrogen peroxide in the intracellular. 4-[(1R)-2-Amino-1-hydroxyethyl]-1,2-benzenediol:oxygen oxidoreductase(deaminating)(flavin-containing) (EC 1.4.3.4), encoded by shps.
- 3,4-dihydroxyphenylethyleneglycol + NAD(+) <-> H(+) + NADH(2-) + 3,4-dihydroxymandelaldehyde in the intracellular. 3,4-dihydroxyphenylethyleneglycol:NAD+ oxidoreductase (EC 1.1.1.1), encoded by LOC6576952 or Fdh.
- H2O + dopamine + dioxygen <-> 3,4-dihydroxyphenylacetaldehyde + NH4(+) + hydrogen peroxide in the intracellular. 4-(2-Aminoethyl)-1,2-benzenediol:oxygen oxidoreductase(deaminating)(flavin-containing) (EC 1.4.3.21, 1.4.3.4, 1.4.3.6, 1.4.9.2), encoded by shps.
- H2O + 3-methoxytyramine + dioxygen <-> NH4(+) + hydrogen peroxide + (4-hydroxy-3-methoxyphenyl)acetaldehyde in the intracellular. 3-Methoxytyramine:oxygen oxidoreductase (deaminating) (copper-containing) (EC 1.4.3.4), encoded by shps.
- H2O + dioxygen + tyramine <-> NH4(+) + hydrogen peroxide + (4-hydroxyphenyl)acetaldehyde in the intracellular. Tyramine:oxygen oxidoreductase(deaminating)(flavin-containing) (EC 1.4.3.21, 1.4.3.22, 1.4.3.4, 1.4.3.6, 1.4.9.2), encoded by shps.
- H(+) + H2O + L-dehydroascorbate + noradrenaline <-> ascorbate + dopamine + dioxygen in the intracellular. 3,4-dihydroxyphenetylamine,ascorbate:oxygen oxidoreductase (beta-hydroxylating) (EC 1.14.17.1), encoded by Tbh.
- H(+) + L-dopa zwitterion <-> CO(2) + dopamine in the intracellular. 3,4-Dihydroxy-L-phenylalanine carboxy-lyase (EC 4.1.1.25, 4.1.1.28), encoded by LOC6576173.
- H(+) + L-tyrosine zwitterion <-> CO(2) + tyramine in the intracellular. L-tyrosine carboxy-lyase (tyramine-forming) (EC 4.1.1.25, 4.1.1.28), encoded by LOC6576173.
- H(+) + 4-maleylacetoacetate <-> homogentisate + dioxygen in the intracellular. Homogentisate:oxygen 1,2-oxidoreductase (decyclizing) (EC 1.13.11.5), encoded by hgo.
- 5,6,7,8-tetrahydrobiopterin + dioxygen + L-tyrosine zwitterion <-> H2O + D-erythro-7,8-dihydrobiopterin + L-dopa zwitterion in the intracellular. L-Tyrosine,tetrahydrobiopterin:oxygen oxidoreductase (3-hydroxylating) (EC 1.14.16.2), encoded by ple.
- dioxygen + 2 L-tyrosine zwitterion <-> 2 L-dopa zwitterion in the intracellular. 1,2-Benzenediol:oxygen oxidoreductase (EC 1.10.3.1, 1.14.18.1), encoded by ple.
- H2O + 3-fumarylpyruvate <-> H(+) + pyruvate + fumarate(2-) in the intracellular. 3-fumarylpyruvate fumarylhydrolase (EC 3.7.1.-, 3.7.1.20, 3.7.1.5), encoded by LOC6572114.
- H2O + 4-fumarylacetoacetate(2-) <-> H(+) + acetoacetate + fumarate(2-) in the intracellular. 4-fumarylacetoacetate fumarylhydrolase (EC 3.7.1.2), encoded by Faa.
- 4-maleylacetoacetate <-> 4-fumarylacetoacetate(2-) in the intracellular. 4-Maleylacetoacetate cis-trans-isomerase (EC 5.2.1.2), encoded by LOC6572402 or LOC6572401.
- H(+) + S-adenosyl-L-homocysteine + Hordenine <-> S-adenosyl-L-methionine + N-methyltyraminium in the intracellular. R03943 (EC 2.1.1.-), encoded by HemK1.

Genes: LOC6582565, Tat, Got2, Got1, shps, LOC6576952, Fdh, Tbh, LOC6576173, LOC6572114, LOC6572402, LOC6572401, hgo, ple, HemK1, Faa